Cationic antimicrobial peptide (CAMP) resistance - Corynebacterium endometrii
KEGG pathway cee01503
Organism: Corynebacterium endometrii (Prokaryotes > Bacteria > Actinomycetota > Corynebacterium)
Genes are placed on KEGG's reference pathway by orthology. The organism may not use every step.
Class: Human Diseases > Drug resistance: antimicrobial

Genes:
  lytC (CENDO_11195): N-acetylmuramoyl-L-alanine amidase LytC precursor [K01448; EC 3.5.1.28]
  ppiA1 (CENDO_00165): Peptidyl-prolyl cis-trans isomerase A [K03767; EC 5.2.1.8]
